Organism: Nocardia gamkensis. Proteins placed by automatic annotation (unreviewed entries).

Sub-pathway: UDP-alpha-D-glucuronate from UDP-alpha-D-glucose
Step 1 of 1: UDP-glucose 6-dehydrogenase (EC 1.1.1.22). Genes: HGB38_08120 (A0A7X6L1L4), HGB38_14490 (A0A7X6R3N5)
  UDP-alpha-D-glucose + 2 NAD(+) + H2O = UDP-alpha-D-glucuronate + 2 NADH + 3 H(+) [RHEA:23596]

Pathway: UDP-alpha-D-glucuronate biosynthesis (nucleotide-sugar biosynthesis) in Nocardia gamkensis.
